amino acid metabolism > degradation > branched-chain group > leucine
Physcomitrium patens, MapMan bin assignment (MapMan 3, cosmoss V1.6)

Identifier: 13.2.4.4
Parent bin: amino acid metabolism > degradation > branched-chain group

Genes assigned to this bin (17):
- Pp1s8_166V6.1
- Pp1s95_42V6.2
- Pp1s19_262V6.2
- Pp1s95_42V6.1
- Pp1s34_50V6.1
- Pp1s130_226V6.1
- Pp1s21_393V6.1
- Pp1s25_162V6.3
- Pp1s47_126V6.2
- Pp1s47_126V6.1
- Pp1s19_262V6.1
- Pp1s25_162V6.1
- Pp1s242_101V6.2
- Pp1s8_168V6.1
- Pp1s138_43V6.1
- Pp1s18_23V6.1
- Pp1s25_162V6.2
